A KEGG organism pathway
Organism: Candidatus Nitrohelix vancouverensis (Prokaryotes > Bacteria > Nitrospinota > Nitrohelix)
Projected from a reference pathway through KEGG orthologs, so not all of it need apply to this organism.
Only part of this genome's gene assignments is listed here.

Reactions
  2-Oxoadipate => Glutaryl-CoA. 2-Oxoadipate + CoA + NAD+ <=> Glutaryl-CoA + CO2 + NADH + H+ (R01933, EC 1.2.1.-). Catalysed by dihydrolipoyl dehydrogenase: lpdA (G3M78_10710), G3M78_11995.
  Acetoacetyl-CoA => Acetyl-CoA. 2 Acetyl-CoA <=> CoA + Acetoacetyl-CoA (R00238, EC 2.3.1.9). Catalysed by acetyl-CoA C-acetyltransferase: G3M78_02490.

This pathway is Tryptophan metabolism - Candidatus Nitrohelix vancouverensis.
KEGG pathway nva00380
Class: Metabolism > Amino acid metabolism
